EMBL GEMs Bacillus mannanilyticus JCM 10596: Arginine and proline metabolism
Organism: Bacillus mannanilyticus JCM 10596
27 reactions and 23 genes.
The model file names no subsystems; reactions are grouped by the subsystem or pathway that their identifiers have in BiGG, VMH, KEGG or MetaCyc, so a group may be only a fragment of its pathway.

reaction | equation | compartment | EC | gene rule | PMID
Adenosylmethionine decarboxylase | S-Adenosyl-L-methionine + H+ => S-Adenosylmethioninamine + CO2 | cytosol | 4.1.1.50 | WP_025027007.1 or WP_025028186.1 | -
Spermidine synthase | S-Adenosylmethioninamine + Putrescine => 5-Methylthioadenosine + H+ + Spermidine | cytosol | 2.5.1.16 | WP_025025838.1 | -
Methylthioadenosine nucleosidase | 5-Methylthioadenosine + H2O => 5-Methylthio-D-ribose + Adenine | cytosol | 3.2.2.9 | WP_025028785.1 | -
5-methylthioribose kinase | 5-Methylthio-D-ribose + ATP => ADP + H+ + 5-Methylthio-5-deoxy-D-ribose 1-phosphate | cytosol | 2.7.1.100 | WP_034681218.1 | -
5-methylthioribose-1-phosphate isomerase | 5-Methylthio-5-deoxy-D-ribose 1-phosphate <=> 5-Methylthio-5-deoxy-D-ribulose 1-phosphate | cytosol | 5.3.1.23 | - | -
5-Methylthio-5-deoxy-D-ribulose 1-phosphate dehydratase | 5-Methylthio-5-deoxy-D-ribulose 1-phosphate => H2O + 2,3-diketo-5-methylthio-1-phosphopentane | cytosol | 4.2.1.109 | WP_034681219.1 | -
Glutathionylspermidine synthetase | ATP + Reduced glutathione + Spermidine => ADP + Glutathionylspermidine + H+ + Phosphate | cytosol | 6.3.1.8, 6.3.1.9 | WP_025027284.1 | -
Glutathionylspermidine amidase | Glutathionylspermidine + H2O => Reduced glutathione + Spermidine | cytosol | 3.5.1.-, 3.5.1.78 | WP_025027284.1 | -
Ornithine carbamoyltransferase | Carbamoyl phosphate + Ornithine <=> L-Citrulline + H+ + Phosphate | cytosol | 2.1.3.3 | WP_025028269.1 | -
Argininosuccinate synthase | L-Aspartate + ATP + L-Citrulline => AMP + N(omega)-(L-Arginino)succinate + H+ + Diphosphate | cytosol | 6.3.4.5 | WP_025028270.1 | -
Argininosuccinate lyase | N(omega)-(L-Arginino)succinate <=> L-Arginine + Fumarate | cytosol | 4.3.2.1 | WP_025028271.1 | -
Arginine decarboxylase | L-Arginine + H+ => Agmatine + CO2 | cytosol | 4.1.1.19 | WP_051541188.1 | -
Ornithine cyclodeaminase | Ornithine => Ammonium + L-Proline | cytosol | 4.3.1.12 | WP_025028498.1 | -
Proline dehydrogenase | Flavin adenine dinucleotide oxidized + L-Proline => 1-Pyrroline-5-carboxylate + Flavin adenine dinucleotide reduced + H+ | cytosol | 1.5.99.8 | WP_034680240.1 | -
1-pyrroline-5-carboxylate dehydrogenase | 1-Pyrroline-5-carboxylate + 2 H2O + Nicotinamide adenine dinucleotide => L-Glutamate + H+ + Nicotinamide adenine dinucleotide - reduced | cytosol | 1.5.1.12 | WP_025025511.1 | -
N-acetylglutamate synthase | Acetyl-CoA + L-Glutamate => N-Acetyl-L-glutamate + Coenzyme A + H+ | cytosol | 2.3.1.1 | WP_051541363.1 | -
Acetylglutamate kinase | N-Acetyl-L-glutamate + ATP => N-Acetyl-L-glutamyl 5-phosphate + ADP | cytosol | 2.7.2.8 | WP_034681632.1 | -
N-acetyl-g-glutamyl-phosphate reductase | N-Acetyl-L-glutamate 5-semialdehyde + Nicotinamide adenine dinucleotide phosphate + Phosphate <=> N-Acetyl-L-glutamyl 5-phosphate + H+ + Nicotinamide adenine dinucleotide phosphate - reduced | cytosol | 1.2.1.38 | WP_025028263.1 | -
Acetylornithine transaminase | N2-Acetyl-L-ornithine + 2-Oxoglutarate <=> N-Acetyl-L-glutamate 5-semialdehyde + L-Glutamate | cytosol | 2.6.1.11 | WP_025028266.1 | -
Glutamate 5-kinase | ATP + L-Glutamate => ADP + L-Glutamate 5-phosphate | cytosol | 2.7.2.11 | WP_025028774.1 | -
Glutamate 5 semialdehyde dehydrogenase | L-Glutamate 5-phosphate + H+ + Nicotinamide adenine dinucleotide - reduced => L-Glutamate 5-semialdehyde + Nicotinamide adenine dinucleotide + Phosphate | cytosol | 1.2.1.41 | - | -
L-glutamate 5-semialdehyde dehydratase (spontaneous) | L-Glutamate 5-semialdehyde => 1-Pyrroline-5-carboxylate + H+ + H2O | cytosol | - | none (spontaneous) | -
Pyrroline-5-carboxylate reductase | 1-Pyrroline-5-carboxylate + 2 H+ + Nicotinamide adenine dinucleotide phosphate - reduced => Nicotinamide adenine dinucleotide phosphate + L-Proline | cytosol | 1.5.1.2 | WP_025026560.1 | -
2-keto-4-methylthiobutyrate transamination | L-Glutamate + 2-keto-4-methylthiobutyrate => 2-Oxoglutarate + L-Methionine | cytosol | 2.6.1.5, 2.6.1.57 | WP_025027030.1 | -
4-aminobutyrate transaminase | 4-Aminobutanoate + 2-Oxoglutarate => L-Glutamate + Succinic semialdehyde | cytosol | 2.6.1.19 | WP_025028266.1 or WP_025028816.1 | -
Ornithine transaminase | 2-Oxoglutarate + Ornithine => L-Glutamate + L-Glutamate 5-semialdehyde | cytosol | 2.6.1.13 | WP_025028266.1 or WP_025028318.1 | -
Putrescine Transaminase | 2-Oxoglutarate + Putrescine => 4-Aminobutanal + L-Glutamate | cytosol | 2.6.1.82 | - | -